AGORA2 Dorea longicatena ERR2221271: Starch and sucrose metabolism
Organism: Dorea longicatena ERR2221271
11 reactions and 14 genes.

reaction | equation | compartment | EC | gene rule | PMID
Amylomaltase (maltotriose) | Maltose + maltotriose → D-glucose + Maltotetraose | cytosol | 2.4.1.25 | ERR2221271.contigs.RAST.CDS.1208 or ERR2221271.contigs.RAST.CDS.736 | -
beta-glucosidase (methyl-alpha-D-glucoside) | H2O + alpha-Methyl-D-glucoside ⇌ D-glucose + methanol | cytosol | 3.2.1.21 | ERR2221271.contigs.RAST.CDS.810 or ERR2221271.contigs.RAST.CDS.2074 or ERR2221271.contigs.RAST.CDS.3178 or ERR2221271.contigs.RAST.CDS.85 or ERR2221271.contigs.RAST.CDS.1493 | -
beta-glucosidase | H2O + beta-Methylglucoside ⇌ D-glucose + methanol | cytosol | 3.2.1.21 | ERR2221271.contigs.RAST.CDS.2074 or ERR2221271.contigs.RAST.CDS.810 or ERR2221271.contigs.RAST.CDS.85 or ERR2221271.contigs.RAST.CDS.3178 or ERR2221271.contigs.RAST.CDS.1493 | -
Amylomaltase (maltotetraose) | Maltose + Maltotetraose → D-glucose + maltopentaose | cytosol | 2.4.1.25 | ERR2221271.contigs.RAST.CDS.736 or ERR2221271.contigs.RAST.CDS.1208 | -
Amylomaltase (maltopentaose) | Maltose + maltopentaose → D-glucose + Maltohexaose | cytosol | 2.4.1.25 | ERR2221271.contigs.RAST.CDS.1208 or ERR2221271.contigs.RAST.CDS.736 | -
Amylomaltase (maltohexaose) | Maltose + Maltohexaose → D-glucose + maltoheptaose | cytosol | 2.4.1.25 | ERR2221271.contigs.RAST.CDS.736 or ERR2221271.contigs.RAST.CDS.1208 | -
1,4-beta-D-Glucan glucohydrolase | cellobiose + H2O → 2 D-glucose | cytosol | 3.2.1.21 | ERR2221271.contigs.RAST.CDS.1493 or ERR2221271.contigs.RAST.CDS.3178 or ERR2221271.contigs.RAST.CDS.85 or ERR2221271.contigs.RAST.CDS.810 or ERR2221271.contigs.RAST.CDS.2074 | -
beta-fructofuranosidase | H2O + Sucrose 6-phosphate → D-Fructose + D-Glucose 6-phosphate | cytosol | 3.2.1.26 | ERR2221271.contigs.RAST.CDS.1058 or ERR2221271.contigs.RAST.CDS.2531 or ERR2221271.contigs.RAST.CDS.138 or ERR2221271.contigs.RAST.CDS.1490 | -
glycogen synthase (ADPGlc) | ADP alpha-D-glucoside(2-) → ADP + Glycogen + H+ | cytosol | 2.4.1.21 | ERR2221271.contigs.RAST.CDS.2847 | -
glycogen phosphorylase | Glycogen + phosphate → D-Glucose 1-phosphate | cytosol | - | ERR2221271.contigs.RAST.CDS.3130 or ERR2221271.contigs.RAST.CDS.941 | -
maltose-6-phosphate hydrolase | H2O + Maltose 6-phosphate → D-Glucose 6-phosphate + D-glucose | cytosol | 3.2.1.122 | - | -

Genes: ERR2221271.contigs.RAST.CDS.1208, ERR2221271.contigs.RAST.CDS.736, ERR2221271.contigs.RAST.CDS.1493, ERR2221271.contigs.RAST.CDS.3178, ERR2221271.contigs.RAST.CDS.85, ERR2221271.contigs.RAST.CDS.810, ERR2221271.contigs.RAST.CDS.2074, ERR2221271.contigs.RAST.CDS.1058, ERR2221271.contigs.RAST.CDS.2531, ERR2221271.contigs.RAST.CDS.138, ERR2221271.contigs.RAST.CDS.1490, ERR2221271.contigs.RAST.CDS.3130, ERR2221271.contigs.RAST.CDS.941, ERR2221271.contigs.RAST.CDS.2847